A pathway in Equus caballus.

Interactions (the order is not curated; it follows the arrows of the diagram):
1. TRH [nucleus] leads to CGA [nucleus]
2. CGA [nucleus] leads to SLC5A5
3. CGA [nucleus] leads to TSHR
4. (131 Iodide, 127 Iodide) is converted to (127 Iodide, 131 Iodide) (with SLC5A5)
5. (127 Iodide, 131 Iodide) leads to SLC26A6
6. SLC26A6 leads to (131 Iodide, 127 Iodide)
7. (131 Iodide, 127 Iodide) -- TPO
8. DUOX1:DUOX2 complex leads to H202
9. H202 leads to TPO
10. ATP leads to cAMP
11. cAMP leads to (PRKAA1, PRKAA2)
12. (PRKAA1, PRKAA2) leads to CREB1
13. (PRKAA1, PRKAA2) leads to (RAP1A, RAP1B)
14. CREB1 leads to CREB1 [vesicle]
15. CREB1 [vesicle] leads to TG gene expression [vesicle]
16. TG gene expression [vesicle] leads to TG
17. TG is converted to mono- and di-iodotyrosines
18. mono- and di-iodotyrosines is converted to Thyroxine (T4)
19. mono- and di-iodotyrosines is converted to Triiodothyronine (T3)
20. (RAP1A, RAP1B) leads to (MAP2K1, MAP2K2)
21. (MAP2K1, MAP2K2) leads to (MAPK3, MAPK1)
22. MAPK3 leads to ELK1 [vesicle]
23. ELK1 [vesicle] leads to TG gene expression [vesicle]
24. L-Tyrosine leads to TG (catalysed by TPO)
25. PtdIns(4,5)P2 leads to DAG
26. PtdIns(4,5)P2 leads to Ins(1,4,5)P3
27. DAG leads to PRKCA
28. PRKCA leads to RAF1
29. PRKCA leads to NFKB1
30. RAF1 leads to (MAP2K1, MAP2K2)
31. NFKB1 -- TG gene expression [vesicle]
32. Ins(1,4,5)P3 leads to Ca²⁺
33. Ca²⁺ leads to TG gene expression [vesicle]

Also drawn, without a connecting line: ANO1; CLCN5; ADCY1 (ACY1); PLCD1

Genes and proteins (26): CGA, TRH, TG, TPO, TSHR, ACY1, PRKAA1, PRKAA2, CREB1, RAP1A, RAP1B, MAP2K1, MAP2K2, MAPK3, MAPK1, ELK1, PLCD1, PRKCA, RAF1, NFKB1, SLC5A5, SLC26A6, ANO1, CLCN5, DUOX1, DUOX2

Metabolites: ATP (HMDB0001532), H202 (CHEBI:16240), cAMP (HMDB0000058), PtdIns(4,5)P2 (CHEBI:83416), Triiodothyronine (T3) (Chemspider 5707), 127 Iodide (HMDB0012238), 131 Iodide (PubChem-compound 167195), L-Tyrosine (HMDB0000158), Thyroxine (T4) (HMDB0000248), Ins(1,4,5)P3 (CHEBI:138527), DAG (CHEBI:18035), Ca²⁺ (CHEBI:29108)

Pathway name: Thyroxine (thyroid hormone) production
Organism: Equus caballus. WikiPathways WP1981.
This pathway was inferred from Homo sapiens pathway WP1981.gpml (WP1981_r139940) with a 100.0% conversion rate.
Classified as: thyroid hormone signaling pathway; thyroid gland disease

Thyroxine hormone is produced in the thyroid gland from tyrosine and iodine. Thyrotropin-releasing hormone (TRH) is produced by the hypothalamus. It stimulates the production of thyroid-stimulating hormone (TSH) in the anterior pituitary gland, which affects the thyroid-stimulating hormone receptor (TSHR). Iodine is captured by a hydrogen peroxide trap procuced by thyroid peroxidase and added to the 3' and 5' postitions of tyrosine. This can either be free tyrosine or a tyrosine residue in thyroglobuline. After the multiple iodination steps this produces T3 and T4. 
The production of the thyroid hormones thyroxine (T4),tri-iodothyronine (T3) and reverse T3 (rT3) is dependent on the organification of iodine into thyroglobulin (Tg), the major protein product of the thyroid (2). This involves thyroid peroxidase catalyzed iodination of tyrosine residues in Tg to form mono- and di-iodotyrosines and their subsequent crosslinking to form the iodothyronines T3 and T4.

Iodine 131 is an important radioactive fallout product. It was released in the atmosphere after nuclear tests and after nuclear incidents like at Tchernobyl and Fukushima. Since the iodine is concentrated in the thyroid glant as a substrate for the process described here non-radioactive iodine 127 is given as competitor to people exposed.

Diagram labels: Basolateral membrane; Follicular lumen; Hypothalamus; Anterior pituitary; DUOX system; Thyroid; Gαs; Iodination of tyrosine; Gαq; Spontaneous crosslinking
Literature for components:
- TG: PMID 221813
References:
- Van Herle, A.J . et al. (1979) Control of thyroglobulin synthesis and secretion N. Engl. J. Med. 301:239. PMID 221813
- Citterio CE et al. (2019) The role of thyroglobulin in thyroid hormonogenesis. Nat Rev Endocrinol. PMID 30886364
- Ron E et al. (1995) Thyroid cancer after exposure to external radiation: a pooled analysis of seven studies. Radiat Res. PMID 7871153